# Histidine metabolism - Mycolicibacterium vanbaalenii
KEGG pathway mva00340
Organism: Mycolicibacterium vanbaalenii (Prokaryotes > Bacteria > Actinomycetota > Mycolicibacterium)
The steps and any description are KEGG's general ones. This genome's genes are matched to them by orthology.
Class: Metabolism > Amino acid metabolism

## Histidine biosynthesis, PRPP => histidine (module M00026, complete in this genome)
1. 5-Phospho-alpha-D-ribose 1-diphosphate <=> 1-(5-Phospho-D-ribosyl)-ATP. 1-(5-Phospho-D-ribosyl)-ATP + Diphosphate <=> ATP + 5-Phospho-alpha-D-ribose 1-diphosphate (R01071, EC 2.4.2.17). Catalysed by ATP phosphoribosyltransferase: Mvan_3470.
2. 1-(5-Phospho-D-ribosyl)-ATP => Phosphoribosyl-AMP. 1-(5-Phospho-D-ribosyl)-ATP + H2O <=> Phosphoribosyl-AMP + Diphosphate (R04035, EC 3.6.1.31). Catalysed by phosphoribosyl-ATP pyrophosphohydrolase: Mvan_3471.
3. Phosphoribosyl-AMP => 5-(5-Phospho-D-ribosylaminoformimino)-1-(5-phosphoribosyl)-imidazole-4-carboxamide. Phosphoribosyl-AMP + H2O <=> 5-(5-Phospho-D-ribosylaminoformimino)-1-(5-phosphoribosyl)-imidazole-4-carboxamide (R04037, EC 3.5.4.19). Catalysed by phosphoribosyl-AMP cyclohydrolase: Mvan_2811.
4. 5-(5-Phospho-D-ribosylaminoformimino)-1-(5-phosphoribosyl)-imidazole-4-carboxamide <=> N-(5'-Phospho-D-1'-ribulosylformimino)-5-amino-1-(5''-phospho-D-ribosyl)-4-imidazolecarboxamide (R04640, EC 5.3.1.16). Catalysed by phosphoribosyl isomerase A: Mvan_2808.
5. N-(5'-Phospho-D-1'-ribulosylformimino)-5-amino-1-(5''-phospho-D-ribosyl)-4-imidazolecarboxamide => D-erythro-1-(Imidazol-4-yl)glycerol 3-phosphate. N-(5'-Phospho-D-1'-ribulosylformimino)-5-amino-1-(5''-phospho-D-ribosyl)-4-imidazolecarboxamide + L-Glutamine <=> D-erythro-1-(Imidazol-4-yl)glycerol 3-phosphate + 1-(5'-Phosphoribosyl)-5-amino-4-imidazolecarboxamide + L-Glutamate (R04558, EC 4.3.2.10). Catalysed by imidazole glycerol-phosphate synthase subunit HisF: Mvan_2810; imidazole glycerol-phosphate synthase subunit HisH: Mvan_2807.
6. D-erythro-1-(Imidazol-4-yl)glycerol 3-phosphate => 3-(Imidazol-4-yl)-2-oxopropyl phosphate. D-erythro-1-(Imidazol-4-yl)glycerol 3-phosphate <=> 3-(Imidazol-4-yl)-2-oxopropyl phosphate + H2O (R03457, EC 4.2.1.19). Catalysed by imidazoleglycerol-phosphate dehydratase: Mvan_2806.
7. 3-(Imidazol-4-yl)-2-oxopropyl phosphate <=> L-Histidinol phosphate. L-Histidinol phosphate + 2-Oxoglutarate <=> 3-(Imidazol-4-yl)-2-oxopropyl phosphate + L-Glutamate (R03243, EC 2.6.1.9). Catalysed by histidinol-phosphate aminotransferase: Mvan_1355, Mvan_2805, Mvan_5611.
8. L-Histidinol phosphate => L-Histidinol. L-Histidinol phosphate + H2O <=> L-Histidinol + Orthophosphate (R03013, EC 3.1.3.15). Catalysed by histidinol-phosphatase: Mvan_1908.
9. L-Histidinol => L-Histidinal. L-Histidinol + NAD+ <=> L-Histidinal + NADH + H+ (R03012, EC 1.1.1.23). Catalysed by histidinol dehydrogenase: Mvan_2804.
10. L-Histidinal => L-Histidine. L-Histidinal + H2O + NAD+ <=> L-Histidine + NADH + H+ (R01163, EC 1.1.1.23). Catalysed by histidinol dehydrogenase: Mvan_2804.

## Ergothioneine biosynthesis, bacteria, histidine => ergothioneine (module M01062, complete in this genome)
1. L-Glutamate + L-Cysteine => gamma-L-Glutamyl-L-cysteine. ATP + L-Glutamate + L-Cysteine <=> ADP + Orthophosphate + gamma-L-Glutamyl-L-cysteine (R00894, EC 6.3.2.2). Catalysed by glutamate---cysteine ligase: Mvan_5486.
2. New starting compound: L-Histidine => Hercynine. L-Histidine + 3 S-Adenosyl-L-methionine + H+ <=> Hercynine + 3 S-Adenosyl-L-homocysteine (R01169, EC 2.1.1.44). Catalysed by L-histidine Nalpha-methyltransferase: Mvan_5483.
3. gamma-L-Glutamyl-L-cysteine + Hercynine => gamma-L-Glutamyl-S-(hercyn-2-yl)-L-cysteine S-oxide. Hercynine + gamma-L-Glutamyl-L-cysteine + Oxygen <=> gamma-L-Glutamyl-S-(hercyn-2-yl)-L-cysteine S-oxide + H2O (R11013, EC 1.14.99.50). Catalysed by gamma-glutamyl hercynylcysteine S-oxide synthase: Mvan_5485.
4. gamma-L-Glutamyl-S-(hercyn-2-yl)-L-cysteine S-oxide => S-(Hercyn-2-yl)-L-cysteine S-oxide. gamma-L-Glutamyl-S-(hercyn-2-yl)-L-cysteine S-oxide + H2O <=> S-(Hercyn-2-yl)-L-cysteine S-oxide + L-Glutamate (R11021, EC 3.5.1.118). Catalysed by gamma-glutamyl hercynylcysteine S-oxide hydrolase: Mvan_5484.
5. S-(Hercyn-2-yl)-L-cysteine S-oxide => Ergothioneine. S-(Hercyn-2-yl)-L-cysteine S-oxide + Reduced acceptor <=> Ergothioneine + Pyruvate + Ammonia + Acceptor (R11023, EC 4.4.1.36). Catalysed by hercynylcysteine S-oxide lyase: Mvan_5482.

## Further reactions
Imidazole-4-acetaldehyde => Imidazole-4-acetate. Imidazole-4-acetaldehyde + NAD+ + H2O <=> Imidazole-4-acetate + NADH + H+ (R04065, EC 1.2.1.3). Catalysed by aldehyde dehydrogenase (NAD+): Mvan_0105, Mvan_0240, Mvan_0904, Mvan_2005, Mvan_2226, Mvan_2878, Mvan_4156, Mvan_4953, Mvan_5157.
N-Methylhistamine => Methylimidazole acetaldehyde. N-Methylhistamine + H2O + Oxygen <=> Methylimidazole acetaldehyde + Ammonia + Hydrogen peroxide (R04674, EC 1.4.3.4). Catalysed by monoamine oxidase: Mvan_1178, Mvan_1866, Mvan_5578.

## Modules complete in this genome
Histidine biosynthesis, PRPP => histidine (M00026)
Ergothioneine biosynthesis, bacteria, histidine => ergothioneine (M01062)
